AGORA2 Bacteroides thetaiotaomicron 7330: Vitamin B2 metabolism
Organism: Bacteroides thetaiotaomicron 7330
12 reactions and 11 genes.

- D-ribulose 5-phosphate(2-) → 3,4-dihydroxy-2-butanone 4-phosphate + Formate + H+ in the cytosol. 3,4-Dihydroxy-2-butanone-4-phosphate synthase (EC 4.1.99.12), encoded by Bacteroides_thetaiotaomicron_7330__.RAST.CDS.677 and Bacteroides_thetaiotaomicron_7330__.RAST.CDS.677.
- 4-(1-D-Ribitylamino)-5-aminouracil + 3,4-dihydroxy-2-butanone 4-phosphate → 6,7-Dimethyl-8-(1-D-ribityl)lumazine + 2 H2O + phosphate in the cytosol. riboflavin synthase (EC 2.5.1.9), encoded by Bacteroides_thetaiotaomicron_7330__.RAST.CDS.3967.
- 2 6,7-Dimethyl-8-(1-D-ribityl)lumazine → 4-(1-D-Ribitylamino)-5-aminouracil + Riboflavin in the cytosol. riboflavin synthase (EC 2.5.1.9), encoded by Bacteroides_thetaiotaomicron_7330__.RAST.CDS.1973.
- ATP + Riboflavin → ADP + FMN + H+ in the cytosol. Riboflavin Kinase (EC 2.7.1.26), encoded by Bacteroides_thetaiotaomicron_7330__.RAST.CDS.4543 and Bacteroides_thetaiotaomicron_7330__.RAST.CDS.4543.
- ATP + FMN + H+ → FAD + Diphosphate in the cytosol. FMN Adenylyltransferase (EC 2.7.7.2), encoded by Bacteroides_thetaiotaomicron_7330__.RAST.CDS.4543 and Bacteroides_thetaiotaomicron_7330__.RAST.CDS.4543.
- 4 Fe2+ + 4 H+ + O2 → 4 Fe3+ + 2 H2O in the cytosol. Ferroxidase (EC 1.16.3.1), encoded by Bacteroides_thetaiotaomicron_7330__.RAST.CDS.3364.
- GTP + 3 H2O → 2,5-Diamino-6-hydroxy-4-(5-phosphoribosylamino)-pyrimidine + Formate + 2 H+ + Diphosphate in the cytosol. GTP cyclohydrolase II (EC 3.5.4.25), encoded by Bacteroides_thetaiotaomicron_7330__.RAST.CDS.677.
- 2,5-Diamino-6-hydroxy-4-(5-phosphoribosylamino)-pyrimidine + H2O + H+ → 5-Amino-6-(5-phosphoribosylamino)uracil + Ammonium in the cytosol. diaminohydroxyphosphoribosylaminopyrimidine deaminase (EC 3.5.4.26), encoded by Bacteroides_thetaiotaomicron_7330__.RAST.CDS.4702 and Bacteroides_thetaiotaomicron_7330__.RAST.CDS.4702.
- 5-Amino-6-(5-phosphoribosylamino)uracil + H+ + NADPH → 5-Amino-6-(5-phosphoribitylamino)uracil + NADP+ in the cytosol. 5-amino-6-(5-phosphoribosylamino)uracil reductase (EC 1.1.1.193), encoded by Bacteroides_thetaiotaomicron_7330__.RAST.CDS.4702.
- 5-Amino-6-(5-phosphoribitylamino)uracil + H2O → 4-(1-D-Ribitylamino)-5-aminouracil + phosphate in the cytosol. pyrimidine phosphatase (EC 3.1.3.-), no gene assigned.
- ATP + GTP → AMP + Guanosine 3-diphosphate 5-triphosphate + H+ in the cytosol. GTP diphosphokinase (EC 2.7.6.5), encoded by Bacteroides_thetaiotaomicron_7330__.RAST.CDS.2365 or Bacteroides_thetaiotaomicron_7330__.RAST.CDS.4389.
- H2O + NMN → phosphate + N-Ribosylnicotinamide in the cytosol. 5-Nucleotidase (dTMP) (EC 3.1.3.35, 3.1.3.5, 3.1.3.89), encoded by Bacteroides_thetaiotaomicron_7330__.RAST.CDS.4433 or Bacteroides_thetaiotaomicron_7330__.RAST.CDS.4432 or Bacteroides_thetaiotaomicron_7330__.RAST.CDS.2957.